Organism: Aurantiacibacter gangjinensis. Proteins placed by automatic annotation (unreviewed entries).

Member: trehalose-phosphatase (EC 3.1.3.12). Genes: AAW01_03590 (A0A0G9MQS1)
  alpha,alpha-trehalose 6-phosphate + H2O = alpha,alpha-trehalose + phosphate [RHEA:23420]

Pathway: trehalose biosynthesis (glycan biosynthesis) in Aurantiacibacter gangjinensis.
